16bestgem Pythium ultimum: phosphatidylcholine biosynthesis II
Organism: Globisporangium ultimum
5 reactions and 14 genes.

1. phosphoethanolamine N-methyltransferase
   S-adenosyl-L-methionine + O-phosphoethanolamine → H+ + S-adenosyl-L-homocysteine + N-methylethanolamine phosphate  (cytosol)
   Genes: (PYU1_T005769) or (PYU1_T004517) or (PYU1_T001116) or (PYU1_T004516 and PYU1_T004515) or (PYU1_T004517 and PYU1_T004516 and PYU1_T004515)

2. phosphoethanolamine N-methyltransferase
   S-adenosyl-L-methionine + N-methylethanolamine phosphate → H+ + N-dimethylethanolamine phosphate + S-adenosyl-L-homocysteine  (cytosol)
   Genes: (PYU1_T005769) or (PYU1_T004517) or (PYU1_T001116) or (PYU1_T004516 and PYU1_T004515) or (PYU1_T004517 and PYU1_T004516 and PYU1_T004515)

3. phosphoethanolamine N-methyltransferase
   S-adenosyl-L-methionine + N-dimethylethanolamine phosphate → S-adenosyl-L-homocysteine + H+ + phosphocholine  (cytosol)
   Genes: (PYU1_T005769) or (PYU1_T004517) or (PYU1_T001116) or (PYU1_T004516 and PYU1_T004515) or (PYU1_T004517 and PYU1_T004516 and PYU1_T004515)

4. CTP:choline-phosphate cytidylyltransferase
   CTP + phosphocholine + H+ → CDP-choline + diphosphate  (cytosol)
   Genes: (PYU1_T007936 and PYU1_T007934) or (PYU1_T014846) or (PYU1_T001757)

5. diacylglycerol cholinephosphotransferase
   a 1,2-diacyl-sn-glycerol + CDP-choline ⇌ a phosphatidylcholine + CMP + H+  (cytosol)
   Genes: (PYU1_T010184) or (PYU1_T010983) or (PYU1_T008371 and PYU1_T005570) or (PYU1_T010985)

Genes: PYU1_T005769, PYU1_T004517, PYU1_T001116, PYU1_T004516, PYU1_T004515, PYU1_T007936, PYU1_T007934, PYU1_T014846, PYU1_T001757, PYU1_T010184, PYU1_T010983, PYU1_T008371, PYU1_T005570, PYU1_T010985